16S rRNA modification in Nostoc punctiforme PCC 73102 ATCC 29133

Genome GCF_000020025.1 (Cyanobacteriota); 10 of 16 orthologous groups present.

- RsmA, 16S rRNA A1518 and A1519 N6-dimethyltransferase RsmA/KsgA/DIM1 (COG0030; EC 2.1.1.182): NPUN_RS24810 (WP_012411214.1, 286 aa)
  adenosine(1518)/adenosine(1519) in 16S rRNA + 4 S-adenosyl-L-methionine = N(6)-dimethyladenosine(1518)/N(6)-dimethyladenosine(1519) in 16S rRNA + 4 S-adenosyl-L-homocysteine + 4 H(+)
- RsmB, 16S rRNA C967 or C1407 C5-methylase, RsmB/RsmF family (COG0144; EC 2.1.1.176): NPUN_RS23445 (WP_012410961.1, 487 aa), NPUN_RS30030 (WP_012412168.1, 323 aa)
  cytidine(967) in 16S rRNA + S-adenosyl-L-methionine = 5-methylcytidine(967) in 16S rRNA + S-adenosyl-L-homocysteine + H(+)
- RsmD, 16S rRNA G966 N2-methylase RsmD (COG0742; EC 2.1.1.171): NPUN_RS25240 (WP_012411290.1, 182 aa)
  guanosine(966) in 16S rRNA + S-adenosyl-L-methionine = N(2)-methylguanosine(966) in 16S rRNA + S-adenosyl-L-homocysteine + H(+)
- RsmE, 16S rRNA U1498 N3-methylase RsmE (COG1385; EC 2.1.1.193): NPUN_RS04165 (WP_012407581.1, 249 aa)
  uridine(1498) in 16S rRNA + S-adenosyl-L-methionine = N(3)-methyluridine(1498) in 16S rRNA + S-adenosyl-L-homocysteine + H(+)
- RsmG, 16S rRNA G527 N7-methylase RsmG (COG0357; EC 2.1.1.170): NPUN_RS27735 (WP_012411734.1, 244 aa)
  guanosine(527) in 16S rRNA + S-adenosyl-L-methionine = N(7)-methylguanosine(527) in 16S rRNA + S-adenosyl-L-homocysteine
- RmsH, 16S rRNA C1402 N4-methylase RsmH (COG0275; EC 2.1.1.199): NPUN_RS25125 (WP_012411269.1, 298 aa)
  cytidine(1402) in 16S rRNA + S-adenosyl-L-methionine = N(4)-methylcytidine(1402) in 16S rRNA + S-adenosyl-L-homocysteine + H(+)
- RsmI, 16S rRNA C1402 (ribose-2'-O) methylase RsmI (COG0313; EC 2.1.1.198): NPUN_RS11945 (WP_012408939.1, 286 aa)
  cytidine(1402) in 16S rRNA + S-adenosyl-L-methionine = 2'-O-methylcytidine(1402) in 16S rRNA + S-adenosyl-L-homocysteine + H(+)
- RimM, 16S rRNA maturation factor RimM (COG0806): NPUN_RS09860 (WP_012408615.1, 235 aa)
- RsuA, 16S rRNA U516 or 23S rRNA U2605 pseudouridylate synthase RsuA (COG1187; EC 5.4.99.19): NPUN_RS03840 (WP_012407531.1, 192 aa), NPUN_RS29450 (WP_012412057.1, 252 aa)
  uridine(516) in 16S rRNA = pseudouridine(516) in 16S rRNA
- YbeY, 16S rRNA maturation RNase YbeY (COG0319): NPUN_RS06845 (WP_041565958.1, 177 aa)
Not found in this genome: RsmC (COG2813), IMP4 (COG2136), Nop10 (COG2260), Tsr3 (COG2042), GAR1 (COG3277), RlmE (COG0293)
